Biotin biosynthesis in Archangium gephyra DSM 2261

Genome GCF_001027285.1 (Myxococcota); 7 of 8 orthologous groups present.

- UbiE, Ubiquinone/menaquinone biosynthesis C-methylase UbiE/MenG (COG2226): AA314_RS02055 (WP_047854064.1, 247 aa), AA314_RS02280 (WP_047854098.1, 240 aa), AA314_RS06200 (WP_047854690.1, 259 aa), AA314_RS07365 (WP_047854857.1, 278 aa), AA314_RS07790 (WP_053066207.1, 737 aa), AA314_RS15430 (WP_047856091.1, 503 aa), AA314_RS16150 (WP_047856202.1, 298 aa), AA314_RS18800 (WP_170205849.1, 337 aa), AA314_RS24590 (WP_047857469.1, 229 aa), AA314_RS24670 (WP_047857480.1, 217 aa), AA314_RS25270 (WP_053066683.1, 213 aa), AA314_RS31775 (WP_047858557.1, 290 aa), AA314_RS32225 (WP_053066873.1, 244 aa), AA314_RS33540 (WP_211276553.1, 243 aa), AA314_RS34880 (WP_047859036.1, 243 aa), AA314_RS34975 (WP_047862705.1, 292 aa), AA314_RS35065 (WP_053066939.1, 263 aa), AA314_RS35085 (WP_082175513.1, 266 aa), AA314_RS37560 (WP_047859446.1, 285 aa), AA314_RS39755 (WP_047859779.1, 292 aa), AA314_RS39825 (WP_047859790.1, 264 aa), AA314_RS51860 (WP_053067316.1, 238 aa), AA314_RS58135 (WP_245682813.1, 137 aa)
- CypX, Cytochrome P450 (COG2124; EC 1.14.14.46): AA314_RS00130 (WP_047853788.1, 406 aa), AA314_RS00135 (WP_047853789.1, 416 aa), AA314_RS00490 (WP_047853828.1, 458 aa), AA314_RS01495 (WP_047853978.1, 462 aa), AA314_RS02275 (WP_047854097.1, 461 aa), AA314_RS03295 (WP_047854256.1, 413 aa), AA314_RS05225 (WP_047854547.1, 415 aa), AA314_RS06380 (WP_053066153.1, 462 aa), AA314_RS08225 (WP_047854983.1, 442 aa), AA314_RS08675 (WP_047855054.1, 396 aa), AA314_RS10760 (WP_053066286.1, 400 aa), AA314_RS11555 (WP_047855507.1, 445 aa), AA314_RS11885 (WP_047855560.1, 415 aa), AA314_RS11910 (WP_047855565.1, 406 aa), AA314_RS11965 (WP_053066319.1, 424 aa), AA314_RS12710 (WP_047855681.1, 391 aa), AA314_RS13255 (WP_053066358.1, 414 aa), AA314_RS13320 (WP_047855779.1, 435 aa), AA314_RS19435 (WP_047856684.1, 410 aa), AA314_RS20350 (WP_047856820.1, 415 aa), AA314_RS20385 (WP_053066572.1, 451 aa), AA314_RS20395 (WP_047856827.1, 423 aa), AA314_RS21590 (WP_053066587.1, 468 aa), AA314_RS22065 (WP_047857088.1, 396 aa), AA314_RS22430 (WP_047857143.1, 391 aa), AA314_RS24040 (WP_047857386.1, 461 aa), AA314_RS25875 (WP_047857660.1, 419 aa), AA314_RS25975 (WP_047857673.1, 411 aa), AA314_RS25980 (WP_047857674.1, 405 aa), AA314_RS26475 (WP_047857752.1, 414 aa), AA314_RS27100 (WP_047857848.1, 406 aa), AA314_RS27360 (WP_047862396.1, 453 aa), AA314_RS30005 (WP_047858305.1, 473 aa), AA314_RS31370 (WP_047858501.1, 414 aa), AA314_RS32290 (WP_047858632.1, 412 aa), AA314_RS32455 (WP_047858657.1, 419 aa), AA314_RS33495 (WP_047858818.1, 408 aa), AA314_RS33785 (WP_169800773.1, 451 aa), AA314_RS35435 (WP_047859123.1, 465 aa), AA314_RS36835 (WP_047859333.1, 397 aa), AA314_RS36840 (WP_047859334.1, 397 aa), AA314_RS36845 (WP_047859335.1, 399 aa), AA314_RS37920 (WP_047859497.1, 1061 aa), AA314_RS39760 (WP_047859780.1, 424 aa), AA314_RS40135 (WP_047859842.1, 456 aa), AA314_RS41045 (WP_245682945.1, 361 aa), AA314_RS41900 (WP_047860107.1, 459 aa), AA314_RS41925 (WP_047860109.1, 404 aa), AA314_RS42770 (WP_047860238.1, 397 aa), AA314_RS44015 (WP_047860432.1, 471 aa), AA314_RS44425 (WP_047860493.1, 403 aa), AA314_RS45225 (WP_047860614.1, 397 aa), AA314_RS45585 (WP_047860671.1, 399 aa), AA314_RS47895 (WP_047861025.1, 406 aa), AA314_RS49180 (WP_082175750.1, 404 aa), AA314_RS51045 (WP_053066854.1, 415 aa), AA314_RS52660 (WP_053066438.1, 475 aa)
- BioF, 7-keto-8-aminopelargonate synthetase (COG0156; EC 2.3.1.47): AA314_RS12235 (WP_245682443.1, 374 aa), AA314_RS15805 (WP_053066431.1, 418 aa), AA314_RS26270 (WP_047857718.1, 513 aa), AA314_RS41380 (WP_047860025.1, 410 aa)
- BioA, Adenosylmethionine-8-amino-7-oxononanoate aminotransferase (COG0161; EC 2.6.1.62): AA314_RS05410 (WP_047854578.1, 445 aa)
- BioD, Dethiobiotin synthetase (COG0132; EC 6.3.3.3): AA314_RS12240 (WP_047855614.1, 247 aa)
- BioB, Biotin synthase (COG0502; EC 2.8.1.6): AA314_RS12230 (WP_047855612.1, 343 aa)
- BirA2, Biotin-protein ligase (COG0340; EC 6.3.4.15): AA314_RS29615 (WP_047858251.1, 334 aa)
Not found in this genome: BioW (COG1424)
